trans-lycopene biosynthesis II (oxygenic phototrophs and green sulfur bacteria)

Organism: Beta vulgaris subsp. vulgaris
Source: SugarbeetCyc enzyme list, placed on PMN pathways by enzyme name (computationally predicted pathway/genome database)

Identifier: PWY-6475
Pathway class: Lycopene Biosynthesis
Part of: superpathway of carotenoid biosynthesis in plants
Linked pathways: geranylgeranyl diphosphate -> geranylgeranyl diphosphate biosynthesis
Evidence in the reference record: computational

Summary (from the reference record of this pathway):
General Background all-trans-lycopene is a bright red carotenoid pigment and phytochemical found in many photosynthetic organisms. Its name is derived from the name of the tomato plant, Solanum lycopersicum, in which it is found in large amounts. all-trans-lycopene is an important intermediate in the biosynthesis of many carotenoids, which are responsible for pigmentation, photosynthesis, and photo-protection in plants, algae, and other photosynthetic organisms. About This Pathway The first committed step of carotenoid biosynthesis is that of the formation of 15-cis-phytoene from all-trans-geranyl-geranyl diphosphate. This conversion is in fact a two-step reaction catalyzed by the enzyme phytoene synthase. Bacteria and plants differ in their conversion of 15-cis-phytoene to all-trans-lycopene. This pathway describes the pathway found in plant and cyanobacteria, while the bacterial pathway is described in trans-lycopene biosynthesis I (bacteria). The first committed step of carotenoid biosynthesis is that of the formation of 15-cis-phytoene from all-trans-geranyl-geranyl diphosphate. This conversion is in fact a two-step reaction catalyzed by the enzyme phytoene synthase. In plants 15-cis-phytoene then undergoes a series of four desaturation reactions leading to the formation of all-trans-lycopene via 9,15,9'-tri-cis-ζ-carotene, 9,9'-di-cis-ζ-carotene and prolycopene. To catalyze this transofrmation, plants and cyanobacteria require two phylogenetically related desaturases and two isomerases, encoded by PDS, Z-ISO, ZDS and CRTISO. The first desaturase, phytoene desaturase (PDS), removes two hydrogens and introduces trans double bonds at 11 and 11', along with a cis bond at the 9 and 9' double bond positions, producing 9,15,9'-tri-cis-ζ-carotene which is isomerized at the 15-cis double bond to 9,9'-di-cis-ζ-carotene by ζ-carotene isomerase (Z-ISO). The downstream steps in the pathway are still under investigation. In one proposed route for all-trans-lycopene formation, the second desaturase, ζ-carotene desaturase (ZDS), removes two hydrogens and introduces cis double bonds at the 7 and 7' positions, leading to formation of conjugated cis double bonds at 7,9 and 7', 9'. Finally, the second isomerase, carotene isomerase (CRTISO), isomerizes the cis double bonds at 7,9 and 7', 9', producing all-trans-lycopene [PMID 18948076, 20335404]. The accumulation of prolycopene in tangerine tomato mutants [PMID 15557094], as well as the biochemical activities tested for CRTISO and ZDS support the existence of this branch of the pathway [PMID 18948076, 15557094]. However, in vitro enzymatic assays reveal that carotene isomerase (CRTISO) can also act directly on 7,9,9'-cis-neurosporene indicating that an isomerization of this intermediate might precede the second desaturation. If this is the case, then the following reaction from 9'-cis-neurosporene to 7',9'-cis-lycopene would be expected to be catalyzed by a ZDS enzyme. The final proposed step in this pathway has not been experimentally verified but researchers hypothesize that CRTISO would catalyze this alternate reaction that leads to the production of all-trans-lycopene [PMID 15557094]. Additional assays revealed that plants use oxidized plastoquinones as electron acceptors in the desaturation sequence. Further research will be required to determine whether different plant species use one or more of these alternative routes for producing all-trans-lycopene in vivo.

Reaction steps:
1. 2 geranylgeranyl diphosphate => prephytoene diphosphate + diphosphate (EC 2.5.1.32; 2.5.1.32-RXN)
   no enzyme is linked to this step in the database
2. prephytoene diphosphate => 15-cis-phytoene + diphosphate (EC 2.5.1.32; RXNARA-8002)
   no enzyme is linked to this step in the database
3. 15-cis-phytoene + a plastoquinone => 15,9'-di-cis-phytofluene + a plastoquinol (RXN-12243)
   enzyme: 15-cis phytoene desaturase, encoded by BV7_168880_AGPD, BV8_190230_JXHI, BV6_153080_EYQW
   enzyme: 15-cis-phytoene desaturase, encoded by BV9_213700_CNMU
4. 15,9'-di-cis-phytofluene + a plastoquinone => 9,15,9'-tri-cis-ζ-carotene + a plastoquinol (RXN-12244)
   enzyme: 15-cis phytoene desaturase, encoded by BV7_168880_AGPD, BV8_190230_JXHI, BV6_153080_EYQW
   enzyme: 15-cis-phytoene desaturase, encoded by BV9_213700_CNMU
5. 9,15,9'-tri-cis-ζ-carotene <=> 9,9'-di-cis-ζ-carotene (EC 5.2.1.12; RXN-11354; spontaneous)
   enzyme: zeta-carotene isomerase, encoded by BV3_064640_GOPK
6. 9,9'-di-cis-ζ-carotene + an electron-transfer quinone => 7,9,9'-cis-neurosporene + an electron-transfer quinol (RXN-11356)
   no enzyme is linked to this step in the database
7. 7,9,9'-cis-neurosporene + an electron-transfer quinone => prolycopene + an electron-transfer quinol (RXN-11357)
   no enzyme is linked to this step in the database
8. prolycopene => all-trans-lycopene (EC 5.2.1.13; RXN-8042)
   enzyme: prolycopene isomerase, encoded by BV5_109040_DSPA, BV6_139220_FAFD

Genes (7): BV7_168880_AGPD, BV8_190230_JXHI, BV9_213700_CNMU, BV6_153080_EYQW, BV3_064640_GOPK, BV5_109040_DSPA, BV6_139220_FAFD
